Target: Pla2g2a
Organism: Rattus norvegicus (translated from human by orthology)
Evidence: text mining, prediction, high-throughput screens or automatic expansion of pathway diagrams; not curated as such by hand
Identifier: P14423
Protein name: Phospholipase A2, membrane associated

Text-mined or predicted regulation:
1. A6JNM5 induces transcription of Pla2g2a [ExTRI; PMID 24518041]
2. A6JXQ0 induces transcription of Pla2g2a [GEREDB; PMID 16500900]
3. Bcl6 induces transcription of Pla2g2a [ExTRI; PMID 17908795]
4. Cebpb (CCAAT/enhancer-binding protein beta) induces transcription of Pla2g2a [ExTRI; PMID 19850938]
5. D3ZGG0 induces transcription of Pla2g2a [ExTRI; PMID 23629656]
6. Gata2 (Endothelial transcription factor GATA-2) regulates transcription of Pla2g2a [PAZAR, DoRothEA confidence D; PMID 21808000]
7. Transcription factors without a cited paper, each regulates transcription of Pla2g2a: A0A8I5ZMQ8, Gata3, Hnf4a [PAZAR, DoRothEA confidence D]; Foxa1 [HOCOMOCO, PAZAR, DoRothEA confidence C]